MapMan bin: RNA processing > pre-mRNA splicing > U1/U2/U4/U5-associated Sm accessory ribonucleoprotein complex > component Sm-G
Species: Tripterygium wilfordii
Database: MapMan bin assignment (PLAZA 5.0)
Identifier: 16.2.2.7
Parent bin: RNA processing > pre-mRNA splicing > U1/U2/U4/U5-associated Sm accessory ribonucleoprotein complex

Genes assigned to this bin (3):
- TWI53G0441
- TWI74G0868
- TWI77G0664
